Organism: Citrus clementina
Source: MapMan bin assignment (PLAZA 5.0)

Genes assigned to this bin (4):
LOC18033667, LOC18034787, LOC18035130, LOC18044628

MapMan bin: Protein biosynthesis > translation elongation > eEF1 aminoacyl-tRNA binding factor activity > aminoacyl-tRNA binding factor (eEF1A)
Identifier: 17.5.1.1
Parent bin: Protein biosynthesis > translation elongation > eEF1 aminoacyl-tRNA binding factor activity
